Organism: Haematococcus lacustris. Proteins placed by automatic annotation (unreviewed entries).

Sub-pathway: phenylpyruvate from prephenate
Step 1 of 1: prephenate dehydratase (EC 4.2.1.51); arogenate dehydratase (EC 4.2.1.91). Genes: HaLaN_02989 (A0A699YF60), HaLaN_06368 (A0A699YLR5)
  prephenate + H(+) = 3-phenylpyruvate + CO2 + H2O [RHEA:21648]
  L-arogenate + H(+) = L-phenylalanine + CO2 + H2O [RHEA:12536]

Pathway: L-phenylalanine biosynthesis (amino-acid biosynthesis) in Haematococcus lacustris.
